DNA replication Initiation

Organism: Oryza punctata
Source: Plant Reactome R-OPU-9675824; GO: DNA replication initiation (GO:0006270)

Inferred computationally, by protein orthology, from the curated rice pathway; names of forms and residue numbers follow that pathway's proteins.

Part of: Synthesis of DNA

Steps, following the curated links (steps without a link are placed after those that make their inputs):

(1) Formation of GINS complex
Inputs: OPUNC05G16470 + OPUNC01G09230 + OPUNC08G08060 + OPUNC05G02790
Outputs: GINS complex
Compartment: nucleoplasm
Where:
  GINS complex = complex of OPUNC05G16470, OPUNC01G09230, OPUNC08G08060, OPUNC05G02790
Next: step 2

(2) Recruitment of multiple proteins at replication fork
Inputs: Homologues of CDC45 + GINS complex + MCM2-7 + Replication Fork
Outputs: Unwinding complex at replication fork
Compartment: nucleoplasm
Where:
  Homologues of CDC45 = any of OPUNC11G01400, OPUNC12G01490
  MCM2-7 = complex of OPUNC11G11490, OPUNC05G17820, OPUNC01G19210, Homologues of MCM5, Ghost homologue of MCM6, MCM7
  Homologues of MCM5 = any of OPUNC02G33160, OPUNC06G14290
  Unwinding complex at replication fork = complex of Replication Fork, Homologues of CDC45, GINS complex, MCM2-7

(3) Synthesis of 6-10 nucelotide RNA primer at origin
Inputs: DNA polymerase alpha:primase:POLE:origin complex + NTP
Outputs: POLE + RNA primer:origin duplex:DNA polymerase alpha:primase complex
Compartment: nucleoplasm
Catalysed by: DNA polymerase alpha:primase:POLE:origin complex, DNA-directed RNA polymerase activity (EC 2.7.7.6)
Where:
  DNA polymerase alpha:primase:POLE:origin complex = complex of OPUNC01G37330, OPUNC12G06740, OPUNC07G10050, Ghost homologue of POLA4, 2 Ghost homologue of POLE1, Ghost homologue of POLE2, OPUNC05G03920, origin of replication
  NTP = any of ATP, CTP, GTP, UTP
  POLE = complex of Ghost homologue of POLE1, OPUNC05G03920
  RNA primer:origin duplex:DNA polymerase alpha:primase complex = complex of RNA primer, origin of replication, DNA polymerase alpha:primase
  DNA polymerase alpha:primase = complex of OPUNC01G37330, OPUNC12G06740, OPUNC07G10050, Ghost homologue of POLA4
Follows, from another pathway: Binding of DNA polymerase alpha:primase at origin (in Activation of pre-replication complex)
Next: step 4

(4) Synthesis of 20 nucelotide primer at origin
Inputs: RNA primer:origin duplex:DNA polymerase alpha:primase complex + dATP + dCTP + dGTP + dTTP
Outputs: RNA primer:origin duplex:DNA primer
Compartment: nucleoplasm
Catalysed by: DNA polymerase alpha:primase, DNA-directed DNA polymerase activity (EC 2.7.7.7)
Where:
  RNA primer:origin duplex:DNA primer = complex of DNA primer, RNA primer:origin duplex:DNA polymerase alpha:primase complex
Leads on, in another pathway, to: Binding of RFC (in Leading strand synthesis)

(5) MCM2-7 mediated fork unwinding
Inputs: Replication Fork
Outputs: Unwound Replication Fork
Compartment: nucleoplasm
Catalysed by: MCM2-7, helicase activity
Follows, from another pathway: Loading of MCM2-7 (in Assembly of pre-replication complex)
Leads on, in another pathway, to: Leading strand synthesis; Lagging strand synthesis

Participating genes (16): MCM7, OPUNC01G09230, OPUNC01G19210, OPUNC01G37330, OPUNC02G33160, OPUNC05G02790, OPUNC05G03920, OPUNC05G16470, OPUNC05G17820, OPUNC06G14290, OPUNC07G10050, OPUNC08G08060, OPUNC11G01400, OPUNC11G11490, OPUNC12G01490, OPUNC12G06740